L-leucine biosynthesis in Planococcus salinus

Class: Amino-acid biosynthesis. Proteins placed by automatic annotation (unreviewed entries).

Sub-pathway: L-leucine from 3-methyl-2-oxobutanoate
Step 1 of 4: 2-isopropylmalate synthase (EC 2.3.3.13). Genes: leuA (EEX84_13555, A0A3M8P4Q6)
  3-methyl-2-oxobutanoate + acetyl-CoA + H2O = (2S)-2-isopropylmalate + CoA + H(+) [RHEA:21524]
Step 2 of 4: 3-isopropylmalate dehydratase (EC 4.2.1.33). Genes: leuC (EEX84_13545, A0A3M8P4P3), leuD (EEX84_13540, A0A3M8P4U0)
  (2R,3S)-3-isopropylmalate = (2S)-2-isopropylmalate [RHEA:32287]
Step 3 of 4: 3-isopropylmalate dehydrogenase (EC 1.1.1.85). Genes: leuB (EEX84_13550, A0A3M8P5Z1)
  (2R,3S)-3-isopropylmalate + NAD(+) = 4-methyl-2-oxopentanoate + CO2 + NADH [RHEA:32271]
Step 4 of 4: branched-chain-amino-acid transaminase (EC 2.6.1.42). Genes: ilvE (EEX84_13575, A0A3M8P4Q1)
  L-isoleucine + 2-oxoglutarate = (S)-3-methyl-2-oxopentanoate + L-glutamate [RHEA:24801]
  L-leucine + 2-oxoglutarate = 4-methyl-2-oxopentanoate + L-glutamate [RHEA:18321]
  L-valine + 2-oxoglutarate = 3-methyl-2-oxobutanoate + L-glutamate [RHEA:24813]
Step 4 of 4: branched-chain-amino-acid transaminase (EC 2.6.1.42). Genes: EEX84_07970 (A0A3M8P859)
  L-isoleucine + 2-oxoglutarate = (S)-3-methyl-2-oxopentanoate + L-glutamate [RHEA:24801]
  L-valine + 2-oxoglutarate = 3-methyl-2-oxobutanoate + L-glutamate [RHEA:24813]
  L-leucine + 2-oxoglutarate = 4-methyl-2-oxopentanoate + L-glutamate [RHEA:18321]
